AGORA2 Lachnospiraceae nov ERR1204066: genome-scale metabolic model of Lachnospiraceae nov ERR1204066 (version 2.01)
AGORA2 reconstructs the metabolism of human-associated microbes: drafts from KBase/ModelSEED refined with the DEMETER pipeline (Heinken et al. 2023, PMID 36658342).

The model has 935 reactions, 896 metabolites and 554 genes. Metabolites by compartment: cytoplasm 794, extracellular 102.
Reactions are grouped by the subsystem they have in other AGORA2 strains.

Subsystems (reactions, genes):
- Glycerophospholipid metabolism: 165, 21
- Exchange/demand reaction: 111, 116
- Transport, extracellular: 107, 75
- Fatty acid synthesis: 98, 11
- Cell wall biosynthesis: 37, 22
- Nucleotide interconversion: 34, 20
- Valine, leucine, and isoleucine metabolism: 23, 12
- Glycolysis/gluconeogenesis: 21, 23
- Peptide metabolism: 18, 2
- Folate metabolism: 18, 14
- Pyruvate metabolism: 16, 19
- Pentose phosphate pathway: 15, 18
- Methionine and cysteine metabolism: 14, 14
- NAD metabolism: 14, 7
- Terpenoid backbone biosynthesis: 14, 11
- Starch and sucrose metabolism: 12, 10
- Ubiquinone and other terpenoid-quinone biosynthesis: 12, 0
- Pyrimidine synthesis: 12, 17
- Arginine and proline metabolism: 11, 11
- Purine synthesis: 11, 9
- Glycine, serine, alanine, and threonine metabolism: 11, 11
- CoA synthesis: 10, 7
- Aminosugar metabolism: 10, 13
- Histidine metabolism: 10, 11
- Fatty acid oxidation: 9, 5
- Phenylalanine metabolism: 9, 11
- Vitamin B6 metabolism: 7, 6
- Purine catabolism: 7, 4
- Vitamin B12 metabolism: 6, 1
- Alanine and aspartate metabolism: 6, 7
- Thiamine metabolism: 6, 9
- Urea cycle: 5, 4
- Pyrimidine catabolism: 5, 4
- Citric acid cycle: 5, 6
- Glutamate metabolism: 5, 8
- Lysine metabolism: 4, 3
- Propanoate metabolism: 4, 6
- Tryptophan metabolism: 4, 3
- Butanoate metabolism: 4, 4
- Nucleotide salvage pathway: 4, 3
- Respiration: 4, 6
- Cholesterol metabolism: 4, 4
- Galactose metabolism: 4, 5
- Unassigned: 4, 5
- Fructose and mannose metabolism: 3, 3
- Vitamin B2 metabolism: 3, 4
- Glyoxylate and dicarboxylate metabolism: 3, 6
- Tyrosine metabolism: 3, 5
- Glutathione metabolism: 2, 2
- Beta-alanine metabolism: 1, 1
- Biotin metabolism: 1, 3
- Benzoate degradation: 1, 2
- Heme synthesis: 1, 1
- tRNA Charging: 1, 1
- Tetrahydrobiopterin metabolism: 1, 2
- Oxidative phosphorylation: 1, 2
- Nucleotide sugar metabolism: 1, 1
- ROS detoxification: 1, 2
- Sulfur metabolism: 1, 1
- Reactions with no subsystem: 1, 0